Oxidative phosphorylation - Desertifilum tharense
KEGG pathway dtb00190
Organism: Desertifilum tharense (Prokaryotes > Bacteria > Cyanobacteriota > Desertifilum)
Projected from a reference pathway through KEGG orthologs, so not all of it need apply to this organism.
Only part of this genome's gene assignments is listed here.
Class: Metabolism > Energy metabolism

Reactions
  Ubiquinone + NADH + H+ => Ubiquinol + NAD+. Ubiquinone + NADH + H+ + 4 H+ <=> Ubiquinol + NAD+ + 4 H+ (R11945, EC 7.1.1.2). Catalysed by NAD(P)H-quinone oxidoreductase subunit 4: ndhD1 (BH720_024085); NAD(P)H-quinone oxidoreductase subunit I: ndhI (BH720_023500).

Other genes on the map
  atpE (BH720_007760): F-type H+-transporting ATPase subunit c [K02110]
  atpA (BH720_007740): F-type H+/Na+-transporting ATPase subunit alpha [K02111; EC 7.1.2.2, 7.2.2.1]
  atpD (BH720_007095): F-type H+/Na+-transporting ATPase subunit beta [K02112; EC 7.1.2.2, 7.2.2.1]
  atpC (BH720_007100): F-type H+-transporting ATPase subunit epsilon [K02114]
  ald (BH720_010220): F-type H+-transporting ATPase subunit epsilon [K02114]

Modules complete in this genome
  F-type ATPase, prokaryotes and chloroplasts (M00157)
